Organism: Setaria viridis

Inferred computationally, by protein orthology, from the curated rice pathway; names of forms and residue numbers follow that pathway's proteins.

Steps in order:

Step 1: Anthranilate synthase
L-Gln + chorismate → L-Glu + PYR + anthranilate
Takes place in: chloroplast
Enzyme or catalyst: anthranilate synthase, anthranilate synthase activity (EC 4.1.3.27)
Where:
  L-Gln = L-glutamine zwitterion
  chorismate = chorismic acid
  L-Glu = L-glutamate(1-)
  PYR = pyruvate
  anthranilate = anthranilic acid
  anthranilate synthase = complex of anthranilate synthase alpha subunit, anthranilate synthase beta subunit
  anthranilate synthase alpha subunit = any of LOC117837918, LOC117838806
  anthranilate synthase beta subunit = any of LOC117862519, LOC117838028
Leads to: step 2

Step 2: Anthranilate phosphoribosyltransferase
PRPP + anthranilate → N-(5'-phosphoribosyl)-anthranilate + PPi
Takes place in: chloroplast
Enzyme or catalyst: anthranilate phosphoribosyltransferase, anthranilate phosphoribosyltransferase activity (EC 2.4.2.18)
Where:
  PRPP = 5-O-phosphono-alpha-D-ribofuranosyl diphosphate
  N-(5'-phosphoribosyl)-anthranilate = N-(5-phospho-beta-D-ribosyl)anthranilic acid
  anthranilate phosphoribosyltransferase = any of LOC117852902, LOC117839081
Leads to: step 3

Step 3: Phosphoribosylanthranilate isomerase
N-(5'-phosphoribosyl)-anthranilate → 1-(o-carboxyphenylamino)-1'-deoxyribulose-5'-phosphate
Takes place in: chloroplast
Enzyme or catalyst: LOC117861349, phosphoribosylanthranilate isomerase activity (EC 5.3.1.24)
Where:
  1-(o-carboxyphenylamino)-1'-deoxyribulose-5'-phosphate = 1-(2-carboxyphenylamino)-1-deoxy-D-ribulose 5-phosphate
Leads to: step 4

Step 4: indole-3-glycerol-phosphate synthase
1-(o-carboxyphenylamino)-1'-deoxyribulose-5'-phosphate → CO2 + H2O + indole-3-glycerol-phosphate
Takes place in: chloroplast
Enzyme or catalyst: Homologues of indole-3-glycerol phosphate synthase (Os09g0255400), indole-3-glycerol-phosphate synthase activity (EC 4.1.1.48)
Where:
  indole-3-glycerol-phosphate = 1-C-(indol-3-yl)glycerol 3-phosphate
  Homologues of indole-3-glycerol phosphate synthase (Os09g0255400) = any of LOC117842557, LOC117842275
Leads to: step 5

Step 5: Indole-3-glycerol-phosphate lyase
indole-3-glycerol-phosphate → D-glyceraldehyde-3-phosphate + indole
Takes place in: chloroplast
Enzyme or catalyst: tryptophan synthase, indole-3-glycerol-phosphate lyase activity (EC 4.1.2.8)
Where:
  D-glyceraldehyde-3-phosphate = glyceraldehyde 3-phosphate
  indole = 1H-indole
  tryptophan synthase = complex of tryptophan synthase alpha-subunit (Os03g0797300), tryptophan synthase beta subunit
  tryptophan synthase alpha-subunit (Os03g0797300) = any of LOC117845783, LOC117840822
  tryptophan synthase beta subunit = any of LOC117861175, LOC117851673
Leads to: step 6

Step 6: Tryptophan synthase
L-Ser + indole → H2O + L-Trp
Takes place in: chloroplast
Enzyme or catalyst: tryptophan synthase, tryptophan synthase activity (EC 4.2.1.20)
Where:
  L-Ser = L-serine zwitterion
  L-Trp = L-tryptophan zwitterion

Participating genes (13): LOC117837918, LOC117838028, LOC117838806, LOC117839081, LOC117840822, LOC117842275, LOC117842557, LOC117845783, LOC117851673, LOC117852902, LOC117861175, LOC117861349, LOC117862519

Pathway: Tryptophan biosynthesis
Plant Reactome R-SVI-1119494; GO: L-tryptophan biosynthetic process (GO:0000162)

Parent pathway: Amino acid biosynthesis